Pathway: Glutathione metabolism - Mogibacterium diversum
KEGG pathway mdv00480
Organism: Mogibacterium diversum (Prokaryotes > Bacteria > Clostridia > Mogibacterium)
Derived from the reference map by orthology, which does not show that the pathway is active here.
Class: Metabolism > Metabolism of other amino acids

Reactions:
- Glutathione => Glutathione disulfide. Hydrogen peroxide + 2 Glutathione <=> Glutathione disulfide + 2 H2O (R00274, EC 1.11.1.9). Catalysed by glutathione peroxidase: C5Q96_07820, C5Q96_07265.
- Cys-Gly => Glycine + L-Cysteine. Cys-Gly + H2O <=> L-Cysteine + Glycine (R00899, EC 3.4.13.-). Catalysed by dipeptidase D: C5Q96_00815.
- R-S-Cysteinylglycine => S-Substituted L-cysteine + Glycine. R-S-Cysteinylglycine + H2O <=> S-Substituted L-cysteine + Glycine (R04951, EC 3.4.13.-). Catalysed by dipeptidase D: C5Q96_00815.
